EMBL GEMs Halomonas jeotgali Hwa: Tyrosine, Tryptophan, and Phenylalanine Metabolism
Organism: Halomonas jeotgali Hwa
19 reactions and 19 genes.
The model file names no subsystems; reactions are grouped by the subsystem or pathway that their identifiers have in BiGG, VMH, KEGG or MetaCyc, so a group may be only a fragment of its pathway.

1. 3-deoxy-D-arabino-heptulosonate 7-phosphate synthetase, EC 2.5.1.54
   D-Erythrose 4-phosphate + H2O + Phosphoenolpyruvate → 2-Dehydro-3-deoxy-D-arabino-heptonate 7-phosphate + Phosphate  (cytosol)
   Genes: WP_017430554.1 or WP_017431096.1

2. 3-dehydroquinate synthase, EC 4.2.3.4
   2-Dehydro-3-deoxy-D-arabino-heptonate 7-phosphate → 3-Dehydroquinate + Phosphate  (cytosol)
   Genes: WP_017429752.1

3. 3-dehydroquinate dehydratase, irreversible, EC 4.2.1.10
   3-Dehydroquinate → 3-Dehydroshikimate + H2O  (cytosol)
   Genes: WP_017429235.1

4. Shikimate dehydrogenase, EC 1.1.1.282
   3-Dehydroshikimate + H+ + NADPH ⇌ NADP+ + Shikimate  (cytosol)
   Genes: WP_017431038.1

5. Shikimate kinase, EC 2.7.1.71
   ATP + Shikimate → ADP + H+ + Shikimate 5-phosphate  (cytosol)
   Genes: WP_017429751.1

6. 3-phosphoshikimate 1-carboxyvinyltransferase, EC 2.5.1.19
   Phosphoenolpyruvate + Shikimate 5-phosphate ⇌ 5-O-(1-Carboxyvinyl)-3-phosphoshikimate + Phosphate  (cytosol)
   Genes: WP_017430273.1

7. Chorismate synthase, EC 4.2.3.5
   5-O-(1-Carboxyvinyl)-3-phosphoshikimate → Chorismate + Phosphate  (cytosol)
   Genes: WP_017429926.1

8. Anthranilate synthase, EC 4.1.3.27
   Chorismate + L-Glutamine → Anthranilate + L-Glutamate + H+ + Pyruvate  (cytosol)
   Genes: WP_017429828.1 or (WP_017429971.1 and WP_017429986.1)

9. Anthranilate phosphoribosyltransferase, EC 2.4.2.18
   Anthranilate + 5-Phospho-alpha-D-ribose 1-diphosphate → Diphosphate + N-(5-Phospho-D-ribosyl)anthranilate  (cytosol)
   Genes: WP_017429987.1

10. Phosphoribosylanthranilate isomerase (irreversible), EC 5.3.1.24
   N-(5-Phospho-D-ribosyl)anthranilate → 1-(2-Carboxyphenylamino)-1-deoxy-D-ribulose 5-phosphate  (cytosol)
   Genes: WP_017430190.1

11. Indole-3-glycerol-phosphate synthase, EC 4.1.1.48
   1-(2-Carboxyphenylamino)-1-deoxy-D-ribulose 5-phosphate + H+ → C'-(3-Indolyl)-glycerol 3-phosphate + CO2 + H2O  (cytosol)
   Genes: WP_017429988.1

12. Tryptophan synthase (indoleglycerol phosphate), EC 4.2.1.20
   C'-(3-Indolyl)-glycerol 3-phosphate + L-Serine → Glyceraldehyde 3-phosphate + H2O + L-Tryptophan  (cytosol)
   Genes: WP_017430191.1 and WP_017430192.1

13. Tryptophan synthase (indoleglycerol phosphate), EC 4.2.1.20
   C'-(3-Indolyl)-glycerol 3-phosphate → Glyceraldehyde 3-phosphate + Indole  (cytosol)
   Genes: WP_017430192.1

14. Tryptophan synthase (indole), EC 4.2.1.20
   Indole + L-Serine → H2O + L-Tryptophan  (cytosol)
   Genes: WP_017430191.1

15. Phenylalanine transaminase, EC 2.6.1.9
   2-Oxoglutarate + L-Phenylalanine ⇌ L-Glutamate + Phenylpyruvate  (cytosol)
   Genes: WP_017429732.1 or WP_017430202.1

16. Tyrosine transaminase, EC 2.6.1.1, 2.6.1.5, 2.6.1.57
   2-Oxoglutarate + L-Tyrosine ⇌ 3-(4-Hydroxyphenyl)pyruvate + L-Glutamate  (cytosol)
   Genes: WP_017429732.1 or WP_017430202.1

17. Chorismate mutase, EC 5.4.99.5
   Chorismate → Prephenate  (cytosol)
   Genes: WP_017430272.1

18. Prephenate dehydrogenase, EC 1.3.1.12
   NAD+ + Prephenate → 3-(4-Hydroxyphenyl)pyruvate + CO2 + NADH  (cytosol)
   Genes: WP_017430273.1

19. Prephenate dehydratase, EC 4.2.1.91
   H+ + Prephenate → CO2 + H2O + Phenylpyruvate  (cytosol)
   Genes: WP_017430272.1